L-lysine biosynthesis via DAP pathway in Adhaeribacter rhizoryzae

Class: Amino-acid biosynthesis. Proteins placed by automatic annotation (unreviewed entries).

Sub-pathway: (S)-tetrahydrodipicolinate from L-aspartate
Step 1 of 4: aspartate kinase (EC 2.7.2.4). Genes: F0145_22055 (A0A5M6D6H2), F0145_02780 (A0A5M6DVM0)
  L-aspartate + ATP = 4-phospho-L-aspartate + ADP [RHEA:23776]
Step 1 of 4: aspartate kinase (EC 2.7.2.4); homoserine dehydrogenase (EC 1.1.1.3). Genes: thrA (F0145_00290, A0A5M6DRX1)
  L-aspartate + ATP = 4-phospho-L-aspartate + ADP [RHEA:23776]
  L-homoserine + NAD(+) = L-aspartate 4-semialdehyde + NADH + H(+) [RHEA:15757]
  L-homoserine + NADP(+) = L-aspartate 4-semialdehyde + NADPH + H(+) [RHEA:15761]
Step 2 of 4: aspartate-semialdehyde dehydrogenase (EC 1.2.1.11). Genes: asd (F0145_22680, A0A5M6CYK5)
  L-aspartate 4-semialdehyde + phosphate + NADP(+) = 4-phospho-L-aspartate + NADPH + H(+) [RHEA:24284]
Step 3 of 4: 4-hydroxy-tetrahydrodipicolinate synthase (EC 4.3.3.7). Genes: dapA (F0145_16395, A0A5M6D7H2)
  L-aspartate 4-semialdehyde + pyruvate = (2S,4S)-4-hydroxy-2,3,4,5-tetrahydrodipicolinate + H2O + H(+) [RHEA:34171]
Step 4 of 4: 4-hydroxy-tetrahydrodipicolinate reductase (EC 1.17.1.8). Genes: dapB (F0145_23340, A0A5M6CY79)
  (S)-2,3,4,5-tetrahydrodipicolinate + NADP(+) + H2O = (2S,4S)-4-hydroxy-2,3,4,5-tetrahydrodipicolinate + NADPH + H(+) [RHEA:35331]
  (S)-2,3,4,5-tetrahydrodipicolinate + NAD(+) + H2O = (2S,4S)-4-hydroxy-2,3,4,5-tetrahydrodipicolinate + NADH + H(+) [RHEA:35323]

Sub-pathway: DL-2,6-diaminopimelate from LL-2,6-diaminopimelate
Step 1 of 1: diaminopimelate epimerase (EC 5.1.1.7). Genes: dapF (F0145_02185, A0A5M6DT53)
  (2S,6S)-2,6-diaminopimelate = meso-2,6-diaminopimelate [RHEA:15393]

Sub-pathway: L-lysine from DL-2,6-diaminopimelate
Step 1 of 1: diaminopimelate decarboxylase (EC 4.1.1.20). Genes: lysA (F0145_22050, A0A5M6D004)
  meso-2,6-diaminopimelate + H(+) = L-lysine + CO2 [RHEA:15101]
